One subsystem of EMBL GEMs Cryptosporangium aurantiacum DSM 46144, a genome-scale metabolic model of Cryptosporangium aurantiacum DSM 46144: 6 reactions and 6 genes.
The model file names no subsystems; reactions are grouped by the subsystem or pathway that their identifiers have in BiGG, VMH, KEGG or MetaCyc, so a group may be only a fragment of its pathway.

1. Lysine oxygenase, EC 1.13.12.2
   L-Lysine + O2 -> CO2 + H+ + H2O + 5-Aminopentanamide  (cytosol)

2. APENTAMAH, EC 3.5.1.30
   H2O + 5-Aminopentanamide -> 5-Aminopentanoate + Ammonia  (cytosol)
   Genes: WP_073254239.1

3. 5-aminopentanoate:2-oxoglutarate aminotransferase, EC 2.6.1.48
   2-Oxoglutarate + 5-Aminopentanoate <-> L-Glutamate + 5-Oxopentanoate  (cytosol)
   Genes: WP_073261174.1

4. Glutarate-semialdehyde:NAD+ oxidoreductase, EC 1.2.1.20
   H2O + NAD+ + 5-Oxopentanoate -> 2 H+ + NADH + Glutarate  (cytosol)
   Genes: WP_073252204.1 or WP_073258665.1

5. Glutaryl-CoA synthetase, EC 6.2.1.6
   ATP + CoA + Glutarate -> ADP + Phosphate + Glutaryl-CoA  (cytosol)
   Genes: WP_073254288.1

6. Glutaryl-CoA dehydrogenase (citosol), EC 1.3.99.7
   FAD + H+ + Glutaryl-CoA -> Crotonoyl-CoA + CO2 + FADH2  (cytosol)
   Genes: WP_073260748.1

Genes: WP_073254239.1, WP_073261174.1, WP_073254288.1, WP_073260748.1, WP_073252204.1, WP_073258665.1

Subsystem: Lysine metabolism